Organism: Rattus norvegicus (translated from human by orthology)

Regulation collected from pathway and interaction resources:
Binding partners, no direction known: App [HINT, InnateDB; PMID 21244100, 21832049]

Target: A6J0Y4
Identifier: A6J0Y4